Endocytosis - Loa loa (eye worm)
KEGG pathway loa04144
Organism: Loa loa (eye worm) (Eukaryotes > Animals > other Ecdysozoa > Nematodes)
Projected from a reference pathway through KEGG orthologs, so not all of it need apply to this organism.
Class: Cellular Processes > Transport and catabolism

Endocytosis is a mechanism for cells to remove ligands, nutrients, and plasma membrane (PM) proteins, and lipids from the cell surface, bringing them into the cell interior. Transmembrane proteins entering through clathrin-dependent endocytosis (CDE) have sequences in their cytoplasmic domains that bind to the APs (adaptor-related protein complexes) and enable their rapid removal from the PM. In addition to APs and clathrin, there are numerous accessory proteins including dynamin. Depending on the various proteins that enter the endosome membrane, these cargoes are sorted to distinct destinations. Some cargoes, such as nutrient receptors, are recycled back to the PM. Ubiquitylated membrane proteins, such as activated growth-factor receptors, are sorted into intraluminal vesicles and eventually end up in the lysosome lumen via multivesicular endosomes (MVEs). There are distinct mechanisms of clathrin-independent endocytosis (CIE) depending upon the cargo and the cell type.

[Interactions and regulation (reference wiring, genes placed by orthology)]
- LOAG_09357 [TGFBR1] phosphorylates LOAG_07582 [SMAD3].
- The complex of LOAG_06772 [SH3GL]/LOAG_06838 [SH3GLB1] + LOAG_05836 [CBL] binds LOAG_06524 [EGFR].
- The complex of LOAG_17830 [EPN] + LOAG_01791 [EPS15] binds LOAG_06524 [EGFR].
- LOAG_05836 [CBL]/LOAG_07133 [NEDD4]/LOAG_18030 [WWP1] ubiquitinates LOAG_06524 [EGFR].
- LOAG_17453 [SRC] phosphorylates LOAG_03067 [CAV1].
- LOAG_18852 [EHD3] binds LOAG_01919 [RBSN].
- LOAG_17963 [VPS45] binds LOAG_01919 [RBSN].
- LOAG_11989 [CHMP5] binds LOAG_08200 [VPS4]/LOAG_18254 [VPS4].
- LOAG_05085 [CHMP7] binds LOAG_00407 [CHMP4A_B].
- LOAG_00407 [CHMP4A_B] binds LOAG_17864 [PDCD6IP].
- LOAG_08338 [CHMP1] binds LOAG_08200 [VPS4]/LOAG_18254 [VPS4] and LOAG_18723 [CHMP2A].
- LOAG_18222 [HGS] binds LOAG_05022 [STAM].
- LOAG_10157 [FAM125] binds LOAG_17864 [PDCD6IP].

[Genes]
- LOAG_04823: ADP-ribosylation factor 6 [K07941]
- LOAG_01373: pip kinase 1 [K00889; EC 2.7.1.68]
- LOAG_18510: phospholipase [K01115; EC 3.1.4.4]
- LOAG_16654: dynamin [K01528; EC 3.6.5.5]
- LOAG_00018: clathrin heavy chain 1 [K04646]
- LOAG_05403: adaptor protein complex AP-2 [K11824]
- LOAG_16454: APB-1 protein [K11825]
- LOAG_02601: AP-2 complex subunit mu [K11826]
- LOAG_08185: AP-2 complex subunit sigma [K11827]
- LOAG_09357: TKL/STKR/TYPE1 protein kinase [K04674; EC 2.7.11.30]
- LOAG_18580: FYVE zinc finger family protein [K04679]
- LOAG_07582: MH2 domain-containing protein [K23605]
- LOAG_06524: TK/EGFR protein kinase [K04361; EC 2.7.10.1]
- LOAG_05836: signal transduction protein CBL-B [K04707; EC 2.3.2.27]
- LOAG_06772: BAR domain-containing protein [K11247]
- LOAG_06838: hypothetical protein [K11248]
- LOAG_04296: variant SH3 domain-containing protein [K12562]
- LOAG_17830: hypothetical protein [K12471]
- LOAG_01791: EF hand family protein [K12472]
- LOAG_06914: hypothetical protein [K19366]
- LOAG_07133: Nedd4-PD [K10591; EC 2.3.2.26]
- LOAG_18030: WW domain-containing protein [K05633; EC 2.3.2.26]
- LOAG_06661: AGC/GRK/BARK protein kinase [K00910; EC 2.7.11.15]
- LOAG_09581: AGC/GRK/GRK protein kinase [K08291; EC 2.7.11.16]
- LOAG_13169: AGC/GRK/GRK protein kinase [K08291; EC 2.7.11.16]
- LOAG_00353: hypothetical protein [K04439]
- LOAG_04947: hypothetical protein [K23612]
- LOAG_11580: actin-like protein 2 [K17260]
- LOAG_10525: actin-like protein 3 [K18584]
- LOAG_10737: hypothetical protein [K05757]
- LOAG_07408: actin-like protein 2/3 complex subunit 2 [K05758]
- LOAG_08530: ARP2/3 complex 21 kDa subunit [K05756]
- LOAG_12077: actin-like protein 2/3 complex subunit 4 [K05755]
- LOAG_08600: ARP2/3 complex 16 kDa subunit [K05754]
- LOAG_03166: hsp70-like protein [K03283]
- LOAG_17678: WASH complex subunit 7 [K18465]
- LOAG_16709: hypothetical protein [K18464]
- LOAG_18343: hypothetical protein [K18461]
- LOAG_05205: F-actin capping protein alpha subunit [K10364]
- LOAG_04611: F-actin-capping protein subunit beta [K10365]
- LOAG_03430: hypothetical protein [K18467]
- LOAG_08902: hypothetical protein [K18466]
- LOAG_04650: vacuolar protein sorting 35 [K18468]
- LOAG_13370: sorting nexin-12 [K17918]
- LOAG_00066: hypothetical protein [K11839; EC 3.4.19.12]
- LOAG_17833: hypothetical protein [K11866; EC 3.4.19.12]
- LOAG_10263: Ras-like protein Rab-7a [K07897; EC 3.6.5.2]
- LOAG_18222: VHS domain-containing protein [K12182]
- LOAG_05022: hypothetical protein [K04705]
- LOAG_08265: hypothetical protein [K12183]
- LOAG_10157: hypothetical protein [K12186]
- LOAG_05532: VPS-28 protein [K12184]
- LOAG_00655: hypothetical protein [K12185]
- LOAG_08144: hypothetical protein [K12188]
- LOAG_10115: vacuolar protein sorting 36 containing protein [K12190]
- LOAG_06188: hypothetical protein [K12189]
- LOAG_14401: hypothetical protein [K12195]
- LOAG_00407: charged multivesicular body protein 4b [K12194]
- LOAG_01290: SNF7 family protein [K12193]
- LOAG_18723: hypothetical protein [K12191]
- LOAG_05085: hypothetical protein [K15053]
- LOAG_08200: hypothetical protein [K12196]
- LOAG_18254: aaa ATPase [K12196]
- LOAG_08338: hypothetical protein [K12197]
- LOAG_11989: hypothetical protein [K12198]
- LOAG_01736: hypothetical protein [K19476]
- LOAG_17864: apoptosis-linked 2-interacting protein X 1 [K12200]
- LOAG_12649: PX domain-containing protein [K17917]
- LOAG_02971: TRAF4-associated factor 2 [K17920]
- LOAG_17453: TK protein kinase [K05704; EC 2.7.10.2]
- LOAG_00098: Ras-like GTP-binding protein rhoA [K04513]
- LOAG_03537: Ras-like GTP-binding protein rhoA [K04513]
- LOAG_03538: Ras-like GTP-binding protein rhoA [K04513]
- LOAG_03067: hypothetical protein [K06278]
- LOAG_18852: RME1 protein [K12476]
- LOAG_01311: hypothetical protein [K12478]
- LOAG_01129: Ras-like protein Rab-5A [K07889]
- LOAG_05690: FYVE zinc finger family protein [K12480]
- LOAG_01919: FYVE zinc finger family protein [K12481]
- LOAG_17625: hypothetical protein [K12482]
- LOAG_17963: vacuolar protein sorting-associated protein 45 [K12479]
- LOAG_16781: hypothetical protein [K07901]
- LOAG_01441: small GTP binding protein [K07876]
- LOAG_05192: Ras-like protein Rab-11B [K07905]
- LOAG_04442: kinesin motor domain-containing protein [K10396; EC 5.6.1.3]
- LOAG_17727: Rab11 family-interacting protein 4A [K12485]
- LOAG_17791: partitioning defective protein 3 [K04237]
- LOAG_01497: PAR-6 protein [K06093]
- LOAG_01340: AGC/PKC/IOTA protein kinase [K06069; EC 2.7.11.13]
